Organism: Vaccinium macrocarpon
Source: MapMan bin assignment (PLAZA 5.0)

Genes assigned to this bin (2):
- vmacro13242
- vmacro20903

MapMan bin: Protein biosynthesis > ribosome biogenesis > small ribosomal subunit (SSU) > SSU proteome > component RPS10
Identifier: 17.1.3.1.11
Parent bin: Protein biosynthesis > ribosome biogenesis > small ribosomal subunit (SSU) > SSU proteome
